Organism: Candidozyma duobushaemuli. Proteins placed by automatic annotation (unreviewed entries).

Other members. Genes: CXQ87_000164 (A0A2V1AGU3)

Pathway: L-alanine degradation via transaminase pathway (amino-acid degradation) in Candidozyma duobushaemuli.
